Oxidative Phosphorylation in Yangia pacifica DSM 26894
Subsystem of EMBL GEMs Yangia pacifica DSM 26894, a genome-scale metabolic model of Yangia pacifica DSM 26894. It holds 23 reactions and 31 genes.
The model file names no subsystems; reactions are grouped by the subsystem or pathway that their identifiers have in BiGG, VMH, KEGG or MetaCyc, so a group may be only a fragment of its pathway.

- ATP [cytosol] + H2O [cytosol] + Calcium [extracellular space] => ADP [cytosol] + Calcium [cytosol] + H+ [cytosol] + Phosphate [cytosol]. Calcium transport via ABC system (EC 3.6.3.8), encoded by WP_092419036.1.
- 2 H+ [cytosol] + 0.5 O2 [cytosol] + Ubiquinol-8 [cytosol] => H2O [cytosol] + Ubiquinone-8 [cytosol] + 2 H+ [extracellular space]. Cytochrome oxidase bd (ubiquinol-8: 2 protons), encoded by WP_092423369.1 and WP_092423371.1.
- 2 H+ [cytosol] + 0.5 O2 [cytosol] + Ubiquinol-8 [cytosol] => H2O [cytosol] + Ubiquinone-8 [cytosol] + 2 H+ [periplasm]. Cytochrome oxidase bd (ubiquinol-8: 2 protons) (periplasm), encoded by (WP_092423369.1 and WP_092423371.1) or (WP_092430200.1 and WP_092430202.1).
- 4 H+ [cytosol] + 0.5 O2 [cytosol] + Ubiquinol-8 [cytosol] => H2O [cytosol] + Ubiquinone-8 [cytosol] + 4 H+ [periplasm]. Cytochrome oxidase bo3 (ubiquinol-8: 4 protons) (periplasm), encoded by WP_092428547.1 and WP_092428549.1 and WP_092428551.1 and WP_092428791.1.
- Glycerol 3-phosphate + Ubiquinone-8 => Dihydroxyacetone phosphate + Ubiquinol-8 in the cytosol. Glycerol-3-phosphate dehydrogenase (ubiquinone-8), encoded by WP_092428883.1.
- Ubiquinone-8 [cytosol] + D-Glucose [extracellular space] + H2O [extracellular space] => Ubiquinol-8 [cytosol] + D-Gluconate [extracellular space] + H+ [extracellular space]. Glucose dehydrogenase (ubiquinone-8 as acceptor), encoded by WP_092419694.1.
- Ubiquinone-8 [cytosol] + D-Glucose [periplasm] + H2O [periplasm] => Ubiquinol-8 [cytosol] + D-Gluconate [periplasm] + H+ [periplasm]. Glucose dehydrogenase (ubiquinone-8 as acceptor) (periplasm), encoded by WP_092419694.1 or WP_092422897.1 or WP_092423068.1 or WP_092429227.1 or WP_092429820.1.
- L-Lactate + Ubiquinone-8 => Pyruvate + Ubiquinol-8 in the cytosol. L-Lactate dehydrogenase (ubiquinone) (EC 1.1.2.3), encoded by WP_092419845.1.
- H+ + Nicotinamide adenine dinucleotide - reduced + Ubiquinone-8 => Nicotinamide adenine dinucleotide + Ubiquinol-8 in the cytosol. NADH dehydrogenase (ubiquinone-8 ), encoded by WP_092430091.1.
- 2-Demethylmenaquinone 8 + H+ + Nicotinamide adenine dinucleotide - reduced => 2-Demethylmenaquinol 8 + Nicotinamide adenine dinucleotide in the cytosol. NADH dehydrogenase (demethylmenaquinone-8 & 0 protons), encoded by WP_092430091.1.
- H+ + Nicotinamide adenine dinucleotide phosphate - reduced + Ubiquinone-8 => Nicotinamide adenine dinucleotide phosphate + Ubiquinol-8 in the cytosol. NADPH Quinone Reductase (Ubiquinone-8), encoded by WP_092423437.1.
- Nicotinamide adenine dinucleotide + Nicotinamide adenine dinucleotide phosphate - reduced => Nicotinamide adenine dinucleotide - reduced + Nicotinamide adenine dinucleotide phosphate in the cytosol. NAD transhydrogenase (EC 1.6.1.3), encoded by WP_092420901.1 and WP_092420904.1.
- 5 H+ + 3 Nicotinamide adenine dinucleotide - reduced + Nitrite => 2 H2O + 3 Nicotinamide adenine dinucleotide + Ammonium in the cytosol. Nitrite Reductase (NADH) (EC 1.7.1.4), encoded by WP_092423023.1 and WP_092423025.1.
- H+ + Nicotinamide adenine dinucleotide phosphate - reduced + Ubiquinone => Nicotinamide adenine dinucleotide phosphate + Ubiquinol in the cytosol. QRr, encoded by WP_092423439.1.
- Nicotinamide adenine dinucleotide - reduced [cytosol] + Nicotinamide adenine dinucleotide phosphate [cytosol] + 2 H+ [extracellular space] => 2 H+ [cytosol] + Nicotinamide adenine dinucleotide [cytosol] + Nicotinamide adenine dinucleotide phosphate - reduced [cytosol]. NAD(P) transhydrogenase (EC 1.6.1.1), encoded by WP_092420901.1 and WP_092420904.1.
- Nicotinamide adenine dinucleotide - reduced [cytosol] + Nicotinamide adenine dinucleotide phosphate [cytosol] + 2 H+ [periplasm] => 2 H+ [cytosol] + Nicotinamide adenine dinucleotide [cytosol] + Nicotinamide adenine dinucleotide phosphate - reduced [cytosol]. NAD(P) transhydrogenase (periplasm) (EC 1.6.1.1), encoded by WP_092420901.1 and WP_092420904.1.
- H+ + Nicotinamide adenine dinucleotide phosphate - reduced + Oxidized thioredoxin => Nicotinamide adenine dinucleotide phosphate + Reduced thioredoxin in the cytosol. Thioredoxin reductase (NADPH) (EC 1.8.1.9), encoded by WP_092423660.1 or WP_092427602.1 or (WP_066103331.1 and WP_092423660.1) or (WP_092423660.1 and WP_092427602.1).
- 2 H+ [cytosol] + 2 Ferricytochrome c [cytosol] + Ubiquinol [cytosol] => 2 H+ [extracellular space] + 2 Ferrocytochrome c C42H53FeN8O6S2 [cytosol] + Ubiquinone [cytosol]. CYO1a, no gene assigned.
- 0.5 O2 + 2 Ferrocytochrome c C42H53FeN8O6S2 => H2O + 2 Ferricytochrome c in the cytosol. CYO1b, encoded by WP_092423106.1 and WP_092425167.1 and WP_092425169.1 and WP_092425175.1.
- 2 H+ [cytosol] + Menaquinol 8 [cytosol] + 0.5 O2 [cytosol] => H2O [cytosol] + Menaquinone 8 [cytosol] + 2 H+ [periplasm]. Cytochrome oxidase bd (menaquinol-8: 2 protons) (periplasm), encoded by WP_092423369.1 and WP_092423371.1.
- L-Lactate + Menaquinone 8 => Menaquinol 8 + Pyruvate in the cytosol. L-Lactate dehydrogenase (menaquinone) (EC 1.1.2.3), encoded by WP_092419845.1.
- H+ + Menaquinone 8 + Nicotinamide adenine dinucleotide - reduced => Menaquinol 8 + Nicotinamide adenine dinucleotide in the cytosol. NADH dehydrogenase (menaquinone-8 & 0 protons), encoded by WP_092430091.1 or WP_092431172.1.
- H+ + Menaquinone 8 + Nicotinamide adenine dinucleotide phosphate - reduced => Menaquinol 8 + Nicotinamide adenine dinucleotide phosphate in the cytosol. NADPH Quinone Reductase (Menaquinone-8), encoded by WP_092431172.1.